Organism: Cucumis sativus L.
Source: MapMan bin assignment (PLAZA 5.0)

Genes assigned to this bin (1):
- CsaV3_3G019750

MapMan bin: Protein biosynthesis > organelle machinery > mitochondrial ribosome > large ribosomal subunit proteome > component mtRPL9
Identifier: 17.7.1.1.9
Parent bin: Protein biosynthesis > organelle machinery > mitochondrial ribosome > large ribosomal subunit proteome
